2775496.3 (emmamglass/ProbioticsAndWomensHealth): Fatty acid biosynthesis
Organism: Mycobacterium senriense
43 reactions and 103 genes.
The model file names no subsystems; reactions are grouped by the subsystem or pathway that their identifiers have in BiGG, VMH, KEGG or MetaCyc, so a group may be only a fragment of its pathway.
Identifiers like git:C6V83_01690 are KEGG genes, often of other species, which seem to stand in for this genome's matching genes.

1. Acyl-Coenzyme A Ligase, EC 6.2.1.3
   ATP + Palmitate + CoA -> Palmitoyl-CoA + PPi + AMP + H+  (cytosol)
   Genes: git:C6V83_01690 or sci:B446_03290 or anx:ACH33_13190 or halm:FCF25_08255 or nno:NONO_c38320 or noa:BKM31_00340 or asoc:CB4_02826 or mmal:CKJ54_03605 or mao:MAP4_2591 or aoi:AORI_6599 or rpa:RPA0464 or myo:OEM_14450 or mgi:Mflv_0027 or rme:Rmet_2525 or fal:FRAAL1640 or atm:ANT_28660 or myo:OEM_26300 or kal:KALB_7823 or mmm:W7S_08320 or bfz:BAU07_12970 or mmal:CKJ54_14045 or rca:Rcas_1775 or pset:THL1_3625 or pdr:H681_12310 or mir:OCQ_49870 or dor:Desor_2963 or mit:OCO_13270 or bxe:Bxe_C0867 or bur:Bcep18194_C6739 or mmi:MMAR_1948 or azm:DM194_20050 or htu:Htur_2089 or mpa:MAP_1925 or mpa:MAP_3601 or mnv:MNVI_19610 or pstg:E8M01_29565 or scya:EJ357_40100 or mit:OCO_13780 or cai:Caci_4379 or mchi:AN480_25310

2. (3R)-3-Hydroxypalmitoyl-[acyl-carrier-protein]:NADP+ oxidoreductase, EC 1.1.1.100, 2.3.1.85, 2.3.1.86
   R-3-hydroxypalmitoyl-acyl-carrierprotein- + NADP + 2 H+ <-> 3-oxohexadecanoyl-acp + NADPH  (cytosol)
   Genes: kim:G3T16_16785 or ami:Amir_4113 or mdu:MDUV_31390 or mmal:CKJ54_06915 or sma:SAVERM_7259 or phs:C2L64_40505 or myo:OEM_48430 or bja:bll1230 or amd:AMED_4941 or rer:RER_51740 or mmal:CKJ54_09310 or mit:OCO_28640 or mia:OCU_07590 or mia:OCU_13220 or rrz:CS378_14535 or cthm:CFE_0983 or mmal:CKJ54_02965 or mavi:RC58_11765 or ndk:I601_3219 or mmar:MODMU_1763 or mav:MAV_2549 or dgo:DGo_CA1162 or mpa:MAP_0508 or mmal:CKJ54_08635 or mav:MAV_1650 or pko:PKOR_18575 or mkn:MKAN_15770 or mpa:MAP_2393c or mia:OCU_13330 or sacg:FDZ84_06455 or sphd:HY78_26460 or mfj:MFLOJ_33560 or plh:VT85_12075 or dwd:DSCW_59070 or ndk:I601_0570 or pcg:AXG94_06780 or dwd:DSCW_59060 or myo:OEM_22800 or nad:NCTC11293_04451 or asd:AS9A_3620 or mno:Mnod_3437 or hyb:Q5W_19790 or mmed:Mame_03697 or mkr:MKOR_37030 or brw:GOP56_10450 or mmal:CKJ54_19130

3. 3-oxoacyl-[acyl-carrier-protein] synthase, EC 2.3.1.179, 2.3.1.180, 2.3.1.41
   Myristoyl-ACP + Malonyl-acyl-carrierprotein- <-> CO2 + 3-oxohexadecanoyl-acp + ACP  (cytosol)
   Genes: mtj:J112_20430 or mav:MAV_1650 or msm:MSMEG_1204 or asd:AS9A_3620 or pfla:Pflav_056890

4. FabD, EC 2.3.1.39, 2.3.1.85, 2.3.1.86
   ACP + H+ + Malonyl-CoA <-> Malonyl-acyl-carrierprotein- + CoA  (cytosol)
   Genes: mmal:CKJ54_20965 or mav:MAV_1650 or lkm:EFP84_19320 or mpa:MAP_1996 or asd:AS9A_3620

5. 3-oxo-hexanoyl-[acyl-carrier protein] synthase, EC 2.3.1.179, 2.3.1.180, 2.3.1.41
   Butyryl-ACP + Malonyl-acyl-carrierprotein- <-> CO2 + 3-Oxohexanoyl-[acp] + ACP  (cytosol)
   Genes: mtj:J112_20430 or mav:MAV_1650 or msm:MSMEG_1204 or asd:AS9A_3620 or pfla:Pflav_056890

6. 3-Hydroxyhexanoyl-[Acyl-Carrier Protein] Reductase, EC 1.1.1.100, 2.3.1.85, 2.3.1.86
   D-3-Hydroxyhexanoyl-[acp] + NADP <-> 3-Oxohexanoyl-[acp] + NADPH  (cytosol)
   Genes: kim:G3T16_16785 or ami:Amir_4113 or mdu:MDUV_31390 or mmal:CKJ54_06915 or sma:SAVERM_7259 or phs:C2L64_40505 or myo:OEM_48430 or bja:bll1230 or amd:AMED_4941 or rer:RER_51740 or mmal:CKJ54_09310 or mit:OCO_28640 or mia:OCU_07590 or mia:OCU_13220 or rrz:CS378_14535 or cthm:CFE_0983 or mmal:CKJ54_02965 or mavi:RC58_11765 or ndk:I601_3219 or mmar:MODMU_1763 or mav:MAV_2549 or dgo:DGo_CA1162 or mpa:MAP_0508 or mmal:CKJ54_08635 or mav:MAV_1650 or pko:PKOR_18575 or mkn:MKAN_15770 or mpa:MAP_2393c or mia:OCU_13330 or sacg:FDZ84_06455 or sphd:HY78_26460 or mfj:MFLOJ_33560 or plh:VT85_12075 or dwd:DSCW_59070 or ndk:I601_0570 or pcg:AXG94_06780 or dwd:DSCW_59060 or myo:OEM_22800 or nad:NCTC11293_04451 or asd:AS9A_3620 or mno:Mnod_3437 or hyb:Q5W_19790 or mmed:Mame_03697 or mkr:MKOR_37030 or brw:GOP56_10450 or mmal:CKJ54_19130

7. 3-oxo-decanoyl-[acyl-carrier protein] synthase, EC 2.3.1.179, 2.3.1.180, 2.3.1.41
   Octanoyl-ACP + Malonyl-acyl-carrierprotein- <-> CO2 + 3-oxodecanoyl-acp + ACP  (cytosol)
   Genes: mtj:J112_20430 or mav:MAV_1650 or msm:MSMEG_1204 or asd:AS9A_3620 or pfla:Pflav_056890

8. (3R)-3-Hydroxydecanoyl-[acyl-carrier-protein]:NADP+ oxidoreductase, EC 1.1.1.100, 2.3.1.85, 2.3.1.86
   (R)-3-Hydroxydecanoyl-[acyl-carrier protein] + NADP <-> 3-oxodecanoyl-acp + NADPH + H+  (cytosol)
   Genes: kim:G3T16_16785 or ami:Amir_4113 or mdu:MDUV_31390 or mmal:CKJ54_06915 or sma:SAVERM_7259 or phs:C2L64_40505 or myo:OEM_48430 or bja:bll1230 or amd:AMED_4941 or rer:RER_51740 or mmal:CKJ54_09310 or mit:OCO_28640 or mia:OCU_07590 or mia:OCU_13220 or rrz:CS378_14535 or cthm:CFE_0983 or mmal:CKJ54_02965 or mavi:RC58_11765 or ndk:I601_3219 or mmar:MODMU_1763 or mav:MAV_2549 or dgo:DGo_CA1162 or mpa:MAP_0508 or mmal:CKJ54_08635 or mav:MAV_1650 or pko:PKOR_18575 or mkn:MKAN_15770 or mpa:MAP_2393c or mia:OCU_13330 or sacg:FDZ84_06455 or sphd:HY78_26460 or mfj:MFLOJ_33560 or plh:VT85_12075 or dwd:DSCW_59070 or ndk:I601_0570 or pcg:AXG94_06780 or dwd:DSCW_59060 or myo:OEM_22800 or nad:NCTC11293_04451 or asd:AS9A_3620 or mno:Mnod_3437 or hyb:Q5W_19790 or mmed:Mame_03697 or mkr:MKOR_37030 or brw:GOP56_10450 or mmal:CKJ54_19130

9. Beta-Ketoacyl-Acp Synthetase, EC 2.3.1.179, 2.3.1.180, 2.3.1.41
   Dodecanoyl-ACP + Malonyl-acyl-carrierprotein- <-> CO2 + 3-oxotetradecanoyl-acp + ACP  (cytosol)
   Genes: mtj:J112_20430 or mav:MAV_1650 or msm:MSMEG_1204 or asd:AS9A_3620 or pfla:Pflav_056890

10. 3-Oxo-Meristoyl-[Acyl-Carrier Protein] Reductase, EC 1.1.1.100, 2.3.1.85, 2.3.1.86
   HMA + NADP <-> 3-oxotetradecanoyl-acp + NADPH  (cytosol)
   Genes: kim:G3T16_16785 or ami:Amir_4113 or mdu:MDUV_31390 or mmal:CKJ54_06915 or sma:SAVERM_7259 or phs:C2L64_40505 or myo:OEM_48430 or bja:bll1230 or amd:AMED_4941 or rer:RER_51740 or mmal:CKJ54_09310 or mit:OCO_28640 or mia:OCU_07590 or mia:OCU_13220 or rrz:CS378_14535 or cthm:CFE_0983 or mmal:CKJ54_02965 or mavi:RC58_11765 or ndk:I601_3219 or mmar:MODMU_1763 or mav:MAV_2549 or dgo:DGo_CA1162 or mpa:MAP_0508 or mmal:CKJ54_08635 or mav:MAV_1650 or pko:PKOR_18575 or mkn:MKAN_15770 or mpa:MAP_2393c or mia:OCU_13330 or sacg:FDZ84_06455 or sphd:HY78_26460 or mfj:MFLOJ_33560 or plh:VT85_12075 or dwd:DSCW_59070 or ndk:I601_0570 or pcg:AXG94_06780 or dwd:DSCW_59060 or myo:OEM_22800 or nad:NCTC11293_04451 or asd:AS9A_3620 or mno:Mnod_3437 or hyb:Q5W_19790 or mmed:Mame_03697 or mkr:MKOR_37030 or brw:GOP56_10450 or mmal:CKJ54_19130

11. 3-oxo-octanoyl-[acyl-carrier protein] synthase, EC 2.3.1.179, 2.3.1.180, 2.3.1.41
   Hexanoyl-ACP + H+ + Malonyl-acyl-carrierprotein- <-> CO2 + 3-oxooctanoyl-acp + ACP  (cytosol)
   Genes: mtj:J112_20430 or mav:MAV_1650 or msm:MSMEG_1204 or asd:AS9A_3620 or pfla:Pflav_056890

12. (3R)-3-Hydroxyoctanoyl-[acyl-carrier-protein]:NADP+ oxidoreductase, EC 1.1.1.100, 2.3.1.85, 2.3.1.86
   (R)-3-Hydroxyoctanoyl-[acyl-carrier protein] + NADP <-> 3-oxooctanoyl-acp + NADPH + H+  (cytosol)
   Genes: kim:G3T16_16785 or ami:Amir_4113 or mdu:MDUV_31390 or mmal:CKJ54_06915 or sma:SAVERM_7259 or phs:C2L64_40505 or myo:OEM_48430 or bja:bll1230 or amd:AMED_4941 or rer:RER_51740 or mmal:CKJ54_09310 or mit:OCO_28640 or mia:OCU_07590 or mia:OCU_13220 or rrz:CS378_14535 or cthm:CFE_0983 or mmal:CKJ54_02965 or mavi:RC58_11765 or ndk:I601_3219 or mmar:MODMU_1763 or mav:MAV_2549 or dgo:DGo_CA1162 or mpa:MAP_0508 or mmal:CKJ54_08635 or mav:MAV_1650 or pko:PKOR_18575 or mkn:MKAN_15770 or mpa:MAP_2393c or mia:OCU_13330 or sacg:FDZ84_06455 or sphd:HY78_26460 or mfj:MFLOJ_33560 or plh:VT85_12075 or dwd:DSCW_59070 or ndk:I601_0570 or pcg:AXG94_06780 or dwd:DSCW_59060 or myo:OEM_22800 or nad:NCTC11293_04451 or asd:AS9A_3620 or mno:Mnod_3437 or hyb:Q5W_19790 or mmed:Mame_03697 or mkr:MKOR_37030 or brw:GOP56_10450 or mmal:CKJ54_19130

13. Acetoacetyl-[Acyl-Carrier Protein] Synthase, EC 2.3.1.179, 2.3.1.180, 2.3.1.41
   Acetyl-ACP + Malonyl-acyl-carrierprotein- <-> CO2 + Acetoacetyl-ACP + ACP  (cytosol)
   Genes: mtj:J112_20430 or mav:MAV_1650 or msm:MSMEG_1204 or asd:AS9A_3620 or pfla:Pflav_056890

14. (3R)-3-Hydroxybutanoyl-[acyl-carrier protein]:NADP+ oxidoreductase, EC 1.1.1.100, 2.3.1.85, 2.3.1.86
   (R)-3-Hydroxybutanoyl-[acyl-carrier protein] + NADP <-> Acetoacetyl-ACP + NADPH  (cytosol)
   Genes: kim:G3T16_16785 or ami:Amir_4113 or mdu:MDUV_31390 or mmal:CKJ54_06915 or sma:SAVERM_7259 or phs:C2L64_40505 or myo:OEM_48430 or bja:bll1230 or amd:AMED_4941 or rer:RER_51740 or mmal:CKJ54_09310 or mit:OCO_28640 or mia:OCU_07590 or mia:OCU_13220 or rrz:CS378_14535 or cthm:CFE_0983 or mmal:CKJ54_02965 or mavi:RC58_11765 or ndk:I601_3219 or mmar:MODMU_1763 or mav:MAV_2549 or dgo:DGo_CA1162 or mpa:MAP_0508 or mmal:CKJ54_08635 or mav:MAV_1650 or pko:PKOR_18575 or mkn:MKAN_15770 or mpa:MAP_2393c or mia:OCU_13330 or sacg:FDZ84_06455 or sphd:HY78_26460 or mfj:MFLOJ_33560 or plh:VT85_12075 or dwd:DSCW_59070 or ndk:I601_0570 or pcg:AXG94_06780 or dwd:DSCW_59060 or myo:OEM_22800 or nad:NCTC11293_04451 or asd:AS9A_3620 or mno:Mnod_3437 or hyb:Q5W_19790 or mmed:Mame_03697 or mkr:MKOR_37030 or brw:GOP56_10450 or mmal:CKJ54_19130

15. 3-oxo-dodecanoyl-[acyl-carrier protein] synthase, EC 2.3.1.179, 2.3.1.180, 2.3.1.41
   Decanoyl-ACP + Malonyl-acyl-carrierprotein- <-> CO2 + 3-oxododecanoyl-acp + ACP  (cytosol)
   Genes: mtj:J112_20430 or mav:MAV_1650 or msm:MSMEG_1204 or asd:AS9A_3620 or pfla:Pflav_056890

16. 3-Oxo-Dodecanoyl-[Acyl-Carrier Protein] Reductase, EC 1.1.1.100, 2.3.1.85, 2.3.1.86
   D-3-Hydroxydodecanoyl-[acp] + NADP <-> 3-oxododecanoyl-acp + NADPH  (cytosol)
   Genes: kim:G3T16_16785 or ami:Amir_4113 or mdu:MDUV_31390 or mmal:CKJ54_06915 or sma:SAVERM_7259 or phs:C2L64_40505 or myo:OEM_48430 or bja:bll1230 or amd:AMED_4941 or rer:RER_51740 or mmal:CKJ54_09310 or mit:OCO_28640 or mia:OCU_07590 or mia:OCU_13220 or rrz:CS378_14535 or cthm:CFE_0983 or mmal:CKJ54_02965 or mavi:RC58_11765 or ndk:I601_3219 or mmar:MODMU_1763 or mav:MAV_2549 or dgo:DGo_CA1162 or mpa:MAP_0508 or mmal:CKJ54_08635 or mav:MAV_1650 or pko:PKOR_18575 or mkn:MKAN_15770 or mpa:MAP_2393c or mia:OCU_13330 or sacg:FDZ84_06455 or sphd:HY78_26460 or mfj:MFLOJ_33560 or lkm:EFP84_19320 or plh:VT85_12075 or dwd:DSCW_59070 or ndk:I601_0570 or pcg:AXG94_06780 or dwd:DSCW_59060 or myo:OEM_22800 or nad:NCTC11293_04451 or asd:AS9A_3620 or mno:Mnod_3437 or hyb:Q5W_19790 or mmed:Mame_03697 or mkr:MKOR_37030 or brw:GOP56_10450 or mmal:CKJ54_19130

17. 3-Oxoacyl-[Acyl-Carrier-Protein] Synthase Homolog, EC 2.3.1.-, 2.3.1.179, 2.3.1.41
   hexadecanoyl-acp + H+ + Malonyl-acyl-carrierprotein- <-> 3-Oxostearoyl-[acp] + CO2 + ACP  (cytosol)
   Genes: mtj:J112_20430 or mav:MAV_1650 or msm:MSMEG_1204 or asd:AS9A_3620 or pfla:Pflav_056890

18. Fatty-Acyl-Acp Hydrolase (N-C8:0), EC 3.1.2.-, 3.1.2.14
   H2O + Octanoyl-ACP <-> octanoate + H+ + ACP  (cytosol)
   Genes: taz:TREAZ_2032

19. Fatty-Acyl-Acp Hydrolase (N-C10:0), EC 3.1.2.-, 3.1.2.14
   H2O + Decanoyl-ACP <-> Decanoate + H+ + ACP  (cytosol)
   Genes: taz:TREAZ_2032

20. 3.1.2.21-RXN, EC 3.1.2.14
   H2O + Dodecanoyl-ACP <-> ddca + H+ + ACP  (cytosol)
   Genes: taz:TREAZ_2032

21. 3-oxoacyl-[acyl-carrier-protein] synthase III, beta-ketoacyl-ACP synthase III / 3-ketoacyl-acyl carrier protein synthase III (KAS III), EC 2.3.1.179, 2.3.1.180, 2.3.1.38
   Acetyl-CoA + ACP <-> CoA + Acetyl-ACP  (cytosol)
   Genes: mav:MAV_1650 or lkm:EFP84_19320 or asd:AS9A_3620

22. ACCOACr, EC 6.4.1.2
   ATP + Acetyl-CoA + H2CO3 -> Malonyl-CoA + ADP + Phosphate + H+  (cytosol)
   Genes: mmal:CKJ54_09715 or rbm:TEF_07015 or dku:Desku_1654 or mia:OCU_41130 or bro:BRAD285_5133 or mdu:MDUV_27590 or mid:MIP_02451

23. C-acyltransferase(decarboxylating, oxoacyl- and enoyl-reducing), EC 1.3.1.9, 2.3.1.86
   NAD + Myristoyl-ACP <-> (2E)-Tetradecenoyl-[acp] + NADH + 2 H+  (cytosol)
   Genes: dal:Dalk_5025 or mia:OCU_25850 or mav:MAV_1650 or caba:SBC2_30110 or asd:AS9A_3620

24. Fatty-Acid Synthase, EC 2.3.1.85, 2.3.1.86, 4.2.1.59
   HMA <-> H2O + (2E)-Tetradecenoyl-[acp]  (cytosol)
   Genes: mav:MAV_1650 or lkm:EFP84_19320 or asd:AS9A_3620

25. C-acyltransferase(decarboxylating, oxoacyl- and enoyl-reducing and, EC 1.3.1.10, 2.3.1.85
   NADP + Myristoyl-ACP <-> NADPH + 2 H+ + (2E)-Tetradecenoyl-[acp]  (cytosol)
   Genes: caba:SBC2_30110 or lkm:EFP84_19320

26. Fatty-Acid Synthase, EC 2.3.1.85, 2.3.1.86, 4.2.1.58
   (R)-3-Hydroxyoctanoyl-[acyl-carrier protein] <-> H2O + (2E)-Octenoyl-[acp]  (cytosol)
   Genes: mav:MAV_1650 or lkm:EFP84_19320 or asd:AS9A_3620

27. Trans Oct-2-Enoyl-[Acp] Reductase, EC 1.3.1.9, 2.3.1.86
   NAD + Octanoyl-ACP <-> (2E)-Octenoyl-[acp] + NADH + H+  (cytosol)
   Genes: dal:Dalk_5025 or mia:OCU_25850 or mav:MAV_1650 or caba:SBC2_30110 or asd:AS9A_3620

28. Enoyl-[Acyl-Carrier-Protein] Reductase (Nadph) (N-C8:0), EC 1.3.1.10, 1.3.1.39, 2.3.1.85
   NADPH + H+ + (2E)-Octenoyl-[acp] <-> NADP + Octanoyl-ACP  (cytosol)
   Genes: caba:SBC2_30110 or lkm:EFP84_19320

29. Fatty-Acid Synthase, EC 2.3.1.85, 2.3.1.86, 4.2.1.58
   D-3-Hydroxyhexanoyl-[acp] <-> H2O + (2E)-Hexenoyl-[acp]  (cytosol)
   Genes: mav:MAV_1650 or lkm:EFP84_19320 or asd:AS9A_3620

30. Trans Hex-2-Enoyl-[Acp]-Reductase, EC 1.3.1.9, 2.3.1.86
   NAD + Hexanoyl-ACP <-> (2E)-Hexenoyl-[acp] + NADH + H+  (cytosol)
   Genes: dal:Dalk_5025 or mia:OCU_25850 or mav:MAV_1650 or caba:SBC2_30110 or asd:AS9A_3620

31. Enoyl-[Acyl-Carrier-Protein] Reductase (Nadph) (N-C6:0), EC 1.3.1.10, 1.3.1.39, 2.3.1.85
   NADPH + H+ + (2E)-Hexenoyl-[acp] <-> NADP + Hexanoyl-ACP  (cytosol)
   Genes: caba:SBC2_30110 or lkm:EFP84_19320

32. Fatty-Acid Synthase, EC 2.3.1.85, 2.3.1.86, 4.2.1.61
   2 H+ + R-3-hydroxypalmitoyl-acyl-carrierprotein- <-> H2O + (2E)-Hexadecenoyl-[acp]  (cytosol)
   Genes: mav:MAV_1650 or lkm:EFP84_19320 or asd:AS9A_3620

33. 2enoyl-acp reductase (c16:0), EC 1.3.1.9, 2.3.1.86
   NAD + hexadecanoyl-acp <-> (2E)-Hexadecenoyl-[acp] + NADH + H+  (cytosol)
   Genes: dal:Dalk_5025 or mia:OCU_25850 or mav:MAV_1650 or caba:SBC2_30110 or asd:AS9A_3620

34. Hexadecanoyl-[Acyl-Carrier Protein:Malonyl-Coa, EC 1.3.1.10, 2.3.1.85
   NADPH + H+ + (2E)-Hexadecenoyl-[acp] <-> NADP + hexadecanoyl-acp  (cytosol)
   Genes: caba:SBC2_30110 or lkm:EFP84_19320

35. Fatty-Acid Synthase, EC 2.3.1.85, 2.3.1.86, 4.2.1.58
   (R)-3-Hydroxydecanoyl-[acyl-carrier protein] <-> H2O + H+ + (2E)-Decenoyl-[acp]  (cytosol)
   Genes: mav:MAV_1650 or lkm:EFP84_19320 or asd:AS9A_3620

36. 2enoyl-acp reductase (c10:0), EC 1.3.1.9, 2.3.1.86
   NAD + Decanoyl-ACP <-> (2E)-Decenoyl-[acp] + NADH + 2 H+  (cytosol)
   Genes: dal:Dalk_5025 or mia:OCU_25850 or mav:MAV_1650 or caba:SBC2_30110 or asd:AS9A_3620

37. Enoyl-[Acyl-Carrier-Protein] Reductase (Nadph) (N-C10:0), EC 1.3.1.10, 2.3.1.85
   NADPH + 2 H+ + (2E)-Decenoyl-[acp] <-> NADP + Decanoyl-ACP  (cytosol)
   Genes: caba:SBC2_30110 or lkm:EFP84_19320

38. Crotonoyl-[Acyl-Carrier-Protein] Hydratase, EC 4.2.1.58
   (R)-3-Hydroxybutanoyl-[acyl-carrier protein] <-> H2O + But-2-enoyl-[acyl-carrier protein]  (cytosol)
   Genes: mav:MAV_1650 or lkm:EFP84_19320 or asd:AS9A_3620

39. 2enoyl-acp reductase (c4:0), EC 1.3.1.9, 2.3.1.86
   NAD + Butyryl-ACP <-> But-2-enoyl-[acyl-carrier protein] + NADH + 2 H+  (cytosol)
   Genes: dal:Dalk_5025 or mia:OCU_25850 or mav:MAV_1650 or caba:SBC2_30110 or asd:AS9A_3620

40. Enoyl-[Acyl-Carrier-Protein] Reductase (Nadph) (N-C4:0), EC 1.3.1.10
   NADPH + 2 H+ + But-2-enoyl-[acyl-carrier protein] <-> NADP + Butyryl-ACP  (cytosol)
   Genes: caba:SBC2_30110 or lkm:EFP84_19320

41. Fatty-Acid Synthase, EC 2.3.1.85, 2.3.1.86, 4.2.1.58
   D-3-Hydroxydodecanoyl-[acp] <-> H2O + (2E)-Dodecenoyl-[acp]  (cytosol)
   Genes: mav:MAV_1650 or lkm:EFP84_19320 or asd:AS9A_3620

42. Trans Dodec-2-Enoyl-[Acp] Reductase, EC 1.3.1.9, 2.3.1.86
   NAD + Dodecanoyl-ACP <-> (2E)-Dodecenoyl-[acp] + NADH + 2 H+  (cytosol)
   Genes: dal:Dalk_5025 or mia:OCU_25850 or mav:MAV_1650 or caba:SBC2_30110 or asd:AS9A_3620

43. Enoyl-[Acyl-Carrier-Protein] Reductase (Nadph) (N-C12:0), EC 1.3.1.10, 1.3.1.39, 2.3.1.85
   NADPH + 2 H+ + (2E)-Dodecenoyl-[acp] <-> NADP + Dodecanoyl-ACP  (cytosol)
   Genes: caba:SBC2_30110 or lkm:EFP84_19320

Genes: git:C6V83_01690, sci:B446_03290, anx:ACH33_13190, halm:FCF25_08255, nno:NONO_c38320, noa:BKM31_00340, asoc:CB4_02826, mmal:CKJ54_03605, mao:MAP4_2591, aoi:AORI_6599, rpa:RPA0464, myo:OEM_14450, mgi:Mflv_0027, rme:Rmet_2525, fal:FRAAL1640, atm:ANT_28660, myo:OEM_26300, kal:KALB_7823, mmm:W7S_08320, bfz:BAU07_12970, mmal:CKJ54_14045, rca:Rcas_1775, pset:THL1_3625, pdr:H681_12310, mir:OCQ_49870, dor:Desor_2963, mit:OCO_13270, bxe:Bxe_C0867, bur:Bcep18194_C6739, mmi:MMAR_1948, azm:DM194_20050, htu:Htur_2089, mpa:MAP_1925, mpa:MAP_3601, mnv:MNVI_19610, pstg:E8M01_29565, scya:EJ357_40100, mit:OCO_13780, cai:Caci_4379, mchi:AN480_25310, kim:G3T16_16785, ami:Amir_4113, mdu:MDUV_31390, mmal:CKJ54_06915, sma:SAVERM_7259, phs:C2L64_40505, myo:OEM_48430, bja:bll1230, amd:AMED_4941, rer:RER_51740, mmal:CKJ54_09310, mit:OCO_28640, mia:OCU_07590, mia:OCU_13220, rrz:CS378_14535, cthm:CFE_0983, mmal:CKJ54_02965, mavi:RC58_11765, ndk:I601_3219, mmar:MODMU_1763, mav:MAV_2549, dgo:DGo_CA1162, mpa:MAP_0508, mmal:CKJ54_08635, mav:MAV_1650, pko:PKOR_18575, mkn:MKAN_15770, mpa:MAP_2393c, mia:OCU_13330, sacg:FDZ84_06455, sphd:HY78_26460, mfj:MFLOJ_33560, plh:VT85_12075, dwd:DSCW_59070, ndk:I601_0570, pcg:AXG94_06780, dwd:DSCW_59060, myo:OEM_22800, nad:NCTC11293_04451, asd:AS9A_3620, mno:Mnod_3437, hyb:Q5W_19790, mmed:Mame_03697, mkr:MKOR_37030, brw:GOP56_10450, mmal:CKJ54_19130, lkm:EFP84_19320, mmal:CKJ54_09715, rbm:TEF_07015, dku:Desku_1654, mia:OCU_41130, bro:BRAD285_5133, mdu:MDUV_27590, mid:MIP_02451, mmal:CKJ54_20965, mpa:MAP_1996, mtj:J112_20430, msm:MSMEG_1204, pfla:Pflav_056890, dal:Dalk_5025, mia:OCU_25850, caba:SBC2_30110, taz:TREAZ_2032